# Porphyrin metabolism - Candidatus Babela massiliensis
KEGG pathway dpb00860
Organism: Candidatus Babela massiliensis (Prokaryotes > Bacteria > Bacteria incertae sedis > Babela)
The steps and any description are KEGG's general ones. This genome's genes are matched to them by orthology.
Only part of this genome's gene assignments is listed here.
Class: Metabolism > Metabolism of cofactors and vitamins

Reactions
L-Glutamate => L-Glutamyl-tRNA(Glu). tRNA(Glu) + L-Glutamate + ATP <=> L-Glutamyl-tRNA(Glu) + Diphosphate + AMP (R05578, EC 6.1.1.17). Catalysed by glutamyl-tRNA synthetase: gltX_2 (BABL1_gene_584), gltX_1 (BABL1_gene_649).
